# Photosynthesis > photophosphorylation > photosystem II > PS-II complex > oxygen-evolving center (OEC) extrinsic components

Organism: Citrus clementina
Source: MapMan bin assignment (PLAZA 5.0)

Photosynthesis > photophosphorylation > photosystem II > PS-II complex > oxygen-evolving center (OEC) extrinsic components > component OEC33/PsbO (1):
LOC18036420

Photosynthesis > photophosphorylation > photosystem II > PS-II complex > oxygen-evolving center (OEC) extrinsic components > component OEC23/PsbP (1):
- LOC18044399 (oxygen-evolving enhancer protein 2, chloroplastic)

Photosynthesis > photophosphorylation > photosystem II > PS-II complex > oxygen-evolving center (OEC) extrinsic components > component OEC16/PsbQ (1):
- LOC18051773 (oxygen-evolving enhancer protein 3, chloroplastic)

Identifier: 1.1.1.2.2
Parent bin: Photosynthesis > photophosphorylation > photosystem II > PS-II complex
Child terms with annotated genes: Photosynthesis > photophosphorylation > photosystem II > PS-II complex > oxygen-evolving center (OEC) extrinsic components > component OEC33/PsbO (1); Photosynthesis > photophosphorylation > photosystem II > PS-II complex > oxygen-evolving center (OEC) extrinsic components > component OEC23/PsbP (1); Photosynthesis > photophosphorylation > photosystem II > PS-II complex > oxygen-evolving center (OEC) extrinsic components > component OEC16/PsbQ (1)
